Pathway: GnRH signaling pathway - Tinamus guttatus (white-throated tinamou)
KEGG pathway tgt04912
Organism: Tinamus guttatus (white-throated tinamou) (Eukaryotes > Animals > Birds > Palaeognathae)
Genes are placed on KEGG's reference pathway by orthology. The organism may not use every step.
Only part of this genome's gene assignments is listed here.
Class: Organismal Systems > Endocrine system

## Interactions and regulation (reference wiring, genes placed by orthology)
- GNRH1 activates GNRHR.
- GNRHR activates GNAS and GNAQ/GNA11/104577811 [GNAQ].
- GNAS activates ADCY1 group (ADCY1, ADCY2, ADCY3, ADCY5, ADCY7, ADCY8, ADCY9).
- ADCY1 group is linked to PRKACB via 3',5'-Cyclic AMP.
- PRKACB activates ATF4 by phosphorylation.
- GNAQ/GNA11/104577811 [GNAQ] activates PLCB4/PLCB1/PLCB2.
- PLCB4/PLCB1/PLCB2 is linked to ITPR1/ITPR3 via D-myo-Inositol 1,4,5-trisphosphate.
- PLCB4/PLCB1/PLCB2 is linked to PRKCA/PRKCB/PRKCD via Diacylglycerol.
- ITPR1/ITPR3 is linked to CALM2/CALML4/CALM1 via Calcium cation.
- CALM2/CALML4/CALM1 activates CAMK2G group (CAMK2G, CAMK2B, CAMK2D, CAMK2A).
- PRKCA/PRKCB/PRKCD acts indirectly on MAP3K1 group (MAP3K1, MAP3K2, MAP3K3, MAP3K4, 104578294 [MAP3K3]), PLA2G4E group (PLA2G4E, PLA2G4B, 104571877 [PLA2G4], 104572318 [PLA2G4], 104572319 [PLA2G4], 104572320 [PLA2G4], 104572321 [PLA2G4], 104574541 [PLA2G4], 104574542 [PLA2G4], 104576791 [PLA2G4]), PLD1, SRC and PTK2B.
- PRKCA/PRKCB/PRKCD activates RAF1 by phosphorylation.
- MAP3K1 group activates MAP2K3/MAP2K6 by phosphorylation.
- MAP2K3/MAP2K6 activates MAPK13 group (MAPK13, MAPK14, MAPK11, MAPK12) by phosphorylation.
- SRC acts indirectly on CDC42.
- SRC activates EGFR by phosphorylation.
- SRC indirectly activates HRAS/KRAS/NRAS.
- CDC42 acts indirectly on MAP3K1.
- MAP3K1 activates MAP2K4 by phosphorylation.
- MAP2K4 activates MAPK9/MAPK8/MAPK10 by phosphorylation.
- MAPK9/MAPK8/MAPK10 activates JUN by phosphorylation.
- EGFR activates GRB2.
- GRB2 activates SOS2/SOS1.
- SOS2/SOS1 activates HRAS/KRAS/NRAS.
- HRAS/KRAS/NRAS activates RAF1.
- RAF1 activates MAP2K1/MAP2K2 by phosphorylation.
- MAP2K1/MAP2K2 activates MAPK1 by phosphorylation.
- MAPK1 activates EGR1 by phosphorylation.
- MMP2 activates HBEGF.
- HBEGF activates EGFR.

## Genes
- PLD1 (104568368): LOW QUALITY PROTEIN: phospholipase D1-like [K01115; EC 3.1.4.4]
- MMP2 (104568861): LOW QUALITY PROTEIN: 72 kDa type IV collagenase [K01398; EC 3.4.24.24]
- CALM2 (104565518): calmodulin [K02183]
- CALML4 (104566685): calmodulin-like protein 4 [K02183]
- CALM1 (104575136): LOW QUALITY PROTEIN: calmodulin [K02183]
- PRKCA (104572607): protein kinase C alpha type [K02677; EC 2.7.11.13]
- HRAS (104575482): GTPase HRas [K02833]
- SOS2 (104568152): son of sevenless [K03099]
- SOS1 (104568227): son of sevenless [K03099]
- GNRHR (104577671): gonadotropin-releasing hormone receptor [K04280]
- PRKACB (104572000): cAMP-dependent protein kinase catalytic subunit beta [K04345; EC 2.7.11.11]
- EGFR (104568591): epidermal growth factor receptor [K04361; EC 2.7.10.1]
- GRB2 (104571381): growth factor receptor-bound protein 2 [K04364]
- RAF1 (104565167): RAF proto-oncogene serine/threonine-protein kinase isoform X1 [K04366; EC 2.7.11.1]
- MAP2K1 (104568332): dual specificity mitogen-activated protein kinase kinase 1 [K04368; EC 2.7.12.2]
- MAP2K2 (104576452): dual specificity mitogen-activated protein kinase kinase 2 [K04369; EC 2.7.12.2]
- MAPK1 (104573487): LOW QUALITY PROTEIN: mitogen-activated protein kinase 1 [K04371; EC 2.7.11.24]
- ATF4 (104572934): cyclic AMP-dependent transcription factor ATF-4 [K04374]
- CDC42 (104571410): cell division control protein 42 homolog [K04393]
- MAP3K1 (104571239): mitogen-activated protein kinase kinase kinase 1 [K04416; EC 2.7.11.25]
- MAP3K2 (104568405): mitogen-activated protein kinase kinase kinase 2 isoform X1 [K04420; EC 2.7.11.25]
- MAP3K3 (104573012): mitogen-activated protein kinase kinase kinase 3 isoform X1 [K04421; EC 2.7.11.25]
- 104578294: mitogen-activated protein kinase kinase kinase 3-like [K04421; EC 2.7.11.25]
- MAP3K4 (104573398): mitogen-activated protein kinase kinase kinase 4 [K04428; EC 2.7.11.25]
- MAP2K4 (104569701): dual specificity mitogen-activated protein kinase kinase 4 [K04430; EC 2.7.12.2]
- MAP2K3 (104573266): dual specificity mitogen-activated protein kinase kinase 3-like [K04432; EC 2.7.12.2]
- MAP2K6 (104564900): dual specificity mitogen-activated protein kinase kinase 6 [K04433; EC 2.7.12.2]
- MAPK9 (104567755): mitogen-activated protein kinase 9 isoform X1 [K04440; EC 2.7.11.24]
- MAPK8 (104573205): mitogen-activated protein kinase 8 isoform X1 [K04440; EC 2.7.11.24]
- MAPK10 (104573426): mitogen-activated protein kinase 10 [K04440; EC 2.7.11.24]
- MAPK13 (104564316): mitogen-activated protein kinase 13-like [K04441; EC 2.7.11.24]
- MAPK14 (104564324): mitogen-activated protein kinase 14 [K04441; EC 2.7.11.24]
- MAPK11 (104580471): mitogen-activated protein kinase 11 [K04441; EC 2.7.11.24]
- MAPK12 (104580476): mitogen-activated protein kinase 12 [K04441; EC 2.7.11.24]
- JUN (104568780): transcription factor AP-1 [K04448]
- CAMK2G (104571147): calcium/calmodulin-dependent protein kinase type II subunit gamma [K04515; EC 2.7.11.17]
- CAMK2B (104574575): calcium/calmodulin-dependent protein kinase type II subunit beta-like [K04515; EC 2.7.11.17]
- CAMK2D (104577244): calcium/calmodulin-dependent protein kinase type II subunit delta [K04515; EC 2.7.11.17]
- CAMK2A (104579951): calcium/calmodulin-dependent protein kinase type II subunit alpha isoform X1 [K04515; EC 2.7.11.17]
- GNAS (104571466): guanine nucleotide-binding protein G(s) subunit alpha [K04632]
- 104577811: guanine nucleotide-binding protein G(q) subunit alpha-like [K04634]
- GNAQ (104579190): guanine nucleotide-binding protein G(q) subunit alpha [K04634]
- GNA11 (104580087): guanine nucleotide-binding protein subunit alpha-11 [K04635]
- CACNA1D (104571863): voltage-dependent calcium channel L type alpha-1D [K04851]
- CACNA1S (104566797): voltage-dependent calcium channel L type alpha-1S [K04857]
- ITPR1 (104575057): inositol 1,4,5-triphosphate receptor type 1 [K04958]
- ITPR3 (104566631): inositol 1,4,5-triphosphate receptor type 3 [K04960]
- FSHB (104579043): follitropin subunit beta [K05250]
- GNRH1 (104569440): gonadotropin-releasing hormone [K05252]
- SRC (104568541): proto-oncogene tyrosine-protein kinase Src [K05704; EC 2.7.10.2]
- PLCB4 (104571101): 1-phosphatidylinositol 4,5-bisphosphate phosphodiesterase beta-4 isoform X1 [K05858; EC 3.1.4.11]
- PLCB1 (104576555): 1-phosphatidylinositol 4,5-bisphosphate phosphodiesterase beta-1 [K05858; EC 3.1.4.11]
- PLCB2 (104580063): 1-phosphatidylinositol 4,5-bisphosphate phosphodiesterase beta-2 [K05858; EC 3.1.4.11]
- PTK2B (104578163): LOW QUALITY PROTEIN: protein-tyrosine kinase 2-beta [K05871; EC 2.7.10.2]
- PRKCD (104565251): protein kinase C delta type [K06068; EC 2.7.11.13]
- KRAS (104570791): GTPase KRas [K07827]
- NRAS (104573975): GTPase NRas [K07828]
- ADCY1 (104573631): adenylate cyclase type 1 [K08041; EC 4.6.1.1]
- ADCY2 (104573956): adenylate cyclase type 2-like [K08042; EC 4.6.1.1]
- ADCY3 (104573744): adenylate cyclase type 3 [K08043; EC 4.6.1.1]
- ADCY5 (104573965): LOW QUALITY PROTEIN: adenylate cyclase type 5 [K08045; EC 4.6.1.1]
- ADCY7 (104566596): adenylate cyclase type 7 [K08047; EC 4.6.1.1]
- ADCY8 (104574302): adenylate cyclase type 8 [K08048; EC 4.6.1.1]
- ADCY9 (104569769): adenylate cyclase type 9 [K08049; EC 4.6.1.1]
- CGA (104564661): glycoprotein hormones alpha chain [K08522]
- HBEGF (104564673): heparin-binding EGF-like growth factor [K08523]
- EGR1 (104571374): early growth response protein 1 [K09203]
- PLA2G4E (104570720): LOW QUALITY PROTEIN: cytosolic phospholipase A2 epsilon [K16342; EC 3.1.1.4]
- 104571877: cytosolic phospholipase A2 epsilon-like [K16342; EC 3.1.1.4]
- 104572318: cytosolic phospholipase A2 epsilon-like [K16342; EC 3.1.1.4]
- 104572319: cytosolic phospholipase A2 epsilon-like [K16342; EC 3.1.1.4]
- 104572320: LOW QUALITY PROTEIN: cytosolic phospholipase A2 zeta-like [K16342; EC 3.1.1.4]
- 104572321: cytosolic phospholipase A2 zeta-like [K16342; EC 3.1.1.4]
- 104574541: cytosolic phospholipase A2 epsilon-like [K16342; EC 3.1.1.4]
- 104574542: cytosolic phospholipase A2 epsilon-like [K16342; EC 3.1.1.4]
- 104576791: cytosolic phospholipase A2 epsilon-like [K16342; EC 3.1.1.4]
- PLA2G4B (104577714): cytosolic phospholipase A2 beta [K16342; EC 3.1.1.4]
- PRKCB (104573959): protein kinase C beta type [K19662; EC 2.7.11.13]
